Alpha-ribazole biosynthesis in Rubellimicrobium thermophilum DSM 16684

Class: Nucleoside biosynthesis. Proteins placed by automatic annotation (unreviewed entries).

Sub-pathway: alpha-ribazole from 5,6-dimethylbenzimidazole
Step 1 of 2: nicotinate-nucleotide--dimethylbenzimidazole phosphoribosyltransferase (EC 2.4.2.21). Genes: cobT (ruthe_01313, S9R3D8)
  5,6-dimethylbenzimidazole + nicotinate beta-D-ribonucleotide = alpha-ribazole 5'-phosphate + nicotinate + H(+) [RHEA:11196]
